A KEGG organism pathway
Organism: Stenotrophomonas pavanii (Prokaryotes > Bacteria > other Gammaproteobacteria > Stenotrophomonas)
Derived from the reference map by orthology, which does not show that the pathway is active here.

Reaction sequence 1:
Step 1: Acetyl-CoA + Oxaloacetate <=> Citrate. Citrate + CoA <=> Acetyl-CoA + H2O + Oxaloacetate (R00351, EC 2.3.3.1). Catalysed by citrate synthase: STNY_R34660.
Step 2: Citrate <=> cis-Aconitate. Citrate <=> cis-Aconitate + H2O (R01325, EC 4.2.1.3). Catalysed by aconitate hydratase: acnA (STNY_R19350); aconitate hydratase 2 / 2-methylisocitrate dehydratase: acnB (STNY_R19380).
Step 3: cis-Aconitate <=> Isocitrate. Isocitrate <=> cis-Aconitate + H2O (R01900, EC 4.2.1.3). Catalysed by aconitate hydratase: acnA; aconitate hydratase 2 / 2-methylisocitrate dehydratase: acnB.
Step 4: Isocitrate => Glyoxylate. Isocitrate <=> Succinate + Glyoxylate (R00479, EC 4.1.3.1). Catalysed by isocitrate/methylisocitrate lyase: aceA (STNY_R02330).
Step 5: Acetyl-CoA + Glyoxylate <=> (S)-Malate. (S)-Malate + CoA <=> Acetyl-CoA + H2O + Glyoxylate (R00472, EC 2.3.3.9). Catalysed by malate synthase: STNY_R02320.
Step 6: (S)-Malate <=> Oxaloacetate. (S)-Malate + NAD+ <=> Oxaloacetate + NADH + H+ (R00342, EC 1.1.1.37). Catalysed by malate dehydrogenase: STNY_R08540.

Further reactions:
* Acetyl-CoA => Acetoacetyl-CoA. 2 Acetyl-CoA <=> CoA + Acetoacetyl-CoA (R00238, EC 2.3.1.9). Catalysed by acetyl-CoA C-acetyltransferase: STNY_R31280, STNY_R01390.
* Acetoacetyl-CoA => (R)-3-Hydroxybutanoyl-CoA. (R)-3-Hydroxybutanoyl-CoA + NADP+ <=> Acetoacetyl-CoA + NADPH + H+ (R01977, EC 1.1.1.36). Catalysed by acetoacetyl-CoA reductase: STNY_R29380, phbB (STNY_R35780).
* 2-Phosphoglycolate => Glycolate. 2-Phosphoglycolate + H2O <=> Glycolate + Orthophosphate (R01334, EC 3.1.3.18). Catalysed by phosphoglycolate phosphatase: gph (STNY_R05260), STNY_R34280.
* Hydrogen peroxide => Oxygen. 2 Hydrogen peroxide <=> Oxygen + 2 H2O (R00009, EC 1.11.1.6). Catalysed by catalase: STNY_R03070, STNY_R12820, STNY_R31760.
* Glycine => L-Serine. 5,10-Methylenetetrahydrofolate + Glycine + H2O <=> Tetrahydrofolate + L-Serine (R00945, EC 2.1.2.1). Catalysed by glycine hydroxymethyltransferase: STNY_R06400.
* Hydroxypyruvate => D-Glycerate. D-Glycerate + NAD+ <=> Hydroxypyruvate + NADH + H+ (R01388, EC 1.1.1.81). Catalysed by glyoxylate/hydroxypyruvate/2-ketogluconate reductase: STNY_R30320.
* Hydroxypyruvate => D-Glycerate. D-Glycerate + NADP+ <=> Hydroxypyruvate + NADPH + H+ (R01392, EC 1.1.1.79, 1.1.1.81). Catalysed by glyoxylate/hydroxypyruvate/2-ketogluconate reductase: STNY_R30320.
* D-Glycerate => 3-Phospho-D-glycerate. ATP + D-Glycerate <=> ADP + 3-Phospho-D-glycerate (R01514, EC 2.7.1.31). Catalysed by D-glycerate 3-kinase: STNY_R32060.
* Glycine => Ammonia. Glycine + Tetrahydrofolate + NAD+ <=> 5,10-Methylenetetrahydrofolate + Ammonia + CO2 + NADH + H+ (R01221, EC 1.4.1.27). Catalysed by glycine cleavage system P protein (glycine dehydrogenase): gcvP (STNY_R31720); dihydrolipoyl dehydrogenase: lpdA (STNY_R28210), lpdA (STNY_R37350); glycine cleavage system T protein (aminomethyltransferase): gcvT (STNY_R32440); glycine cleavage system H protein: gcvH (STNY_R32430).
* Formate <=> CO2. Formate + NAD+ <=> H+ + CO2 + NADH (R00519, EC 1.17.1.9). Catalysed by formate dehydrogenase major subunit: fdnG (STNY_R34740); formate dehydrogenase iron-sulfur subunit: fdxH (STNY_R34750); formate dehydrogenase subunit gamma: STNY_R34760.
* Glycolate <=> Glyoxylate. Glycolate + NADP+ <=> Glyoxylate + NADPH + H+ (R00465, EC 1.1.1.79). Catalysed by glyoxylate/hydroxypyruvate/2-ketogluconate reductase: STNY_R30320.
* L-Glutamate => L-Glutamine. ATP + L-Glutamate + Ammonia <=> ADP + Orthophosphate + L-Glutamine (R00253, EC 6.3.1.2). Catalysed by glutamine synthetase: STNY_R14590, glnA (STNY_R01160).
* Hydroxypyruvate <=> 2-Hydroxy-3-oxopropanoate (R01394, EC 5.3.1.22). Catalysed by hydroxypyruvate isomerase: STNY_R11590.
* Acetate => Acetyl-CoA. ATP + Acetate + CoA <=> AMP + Diphosphate + Acetyl-CoA (R00235, EC 6.2.1.1). Catalysed by acetyl-CoA synthetase: acs (STNY_R41600).
* 4-Hydroxy-2-oxoglutarate <=> Pyruvate + Glyoxylate (R00470, EC 4.1.3.42). Catalysed by 2-dehydro-3-deoxyphosphogluconate aldolase / (4S)-4-hydroxy-2-oxoglutarate aldolase: eda (STNY_R16470), eda (STNY_R00300).
* N-Formylderivatives => Formate. N-Formyl-L-glutamate + H2O <=> Formate + L-Glutamate (R00525, EC 3.5.1.68). Catalysed by N-formylglutamate deformylase: hutG (STNY_R27380).
* N-Formylderivatives => Formate. 10-Formyltetrahydrofolate + H2O <=> Formate + Tetrahydrofolate (R00944, EC 3.5.1.10). Catalysed by formyltetrahydrofolate deformylase: purU (STNY_R02540).

Compounds on the reference map, across all species:
Oxygen; CO2; Ammonia; Pyruvate; Acetyl-CoA; L-Glutamate; 2-Oxoglutarate; Hydrogen peroxide; Acetate; Oxaloacetate; Glycine; Succinate; Glyoxylate; Formate; L-Glutamine; L-Serine; Succinyl-CoA; Propanoyl-CoA; Glycerone phosphate; Butanoyl-CoA; (S)-Malate; Citrate; Glycolate; Hydroxypyruvate; 3-Phospho-D-glycerate; Oxalate; D-Glycerate; Glycolaldehyde; Isocitrate; Oxalyl-CoA; Acetoacetyl-CoA; cis-Aconitate; meso-Tartaric acid; 2-Phospho-D-glycerate; (S)-Methylmalonyl-CoA; Formyl-CoA; Crotonoyl-CoA; Pentanoyl-CoA; (R,R)-Tartaric acid; Dihydroxyfumarate; 2-Phosphoglycolate; 4-Hydroxy-2-oxoglutarate; 2-Hydroxy-3-oxopropanoate; D-Ribulose 1,5-bisphosphate; (R)-Methylmalonyl-CoA; Ethylene glycol; Mesaconate; 3-Ethylmalate; 3-Oxalomalate; 3-Propylmalate; Formyl phosphate; 2-Hydroxy-3-oxoadipate; 2-Hydroxy-3-oxosuccinate; trans-2,3-Epoxysuccinate; (R)-3-Hydroxybutanoyl-CoA; L-threo-3-Methylaspartate; L-Malyl-CoA; L-erythro-3-Methylmalyl-CoA; 2-Methylfumaryl-CoA; N-Formylderivatives; (2S)-Ethylmalonyl-CoA; (2S)-Methylsuccinyl-CoA; (2R)-Ethylmalonyl-CoA; D-Ribulose 1-phosphate

Name of this pathway: Glyoxylate and dicarboxylate metabolism - Stenotrophomonas pavanii
KEGG pathway spaq00630
Class: Metabolism > Carbohydrate metabolism

Modules complete in this genome:
* Glyoxylate cycle (M00012)
* Glycine cleavage system (M00621)

Related pathways:
* Glycolysis / Gluconeogenesis; Citrate cycle (TCA cycle); Pentose phosphate pathway; Ascorbate and aldarate metabolism; Fatty acid degradation; Purine metabolism; Alanine, aspartate and glutamate metabolism; Glycine, serine and threonine metabolism; Pyruvate metabolism; Carbon fixation by Calvin cycle; Vitamin B6 metabolism; Nitrogen metabolism
